Organism: Rattus norvegicus (translated from human by orthology)

Regulation collected from pathway and interaction resources:
Signalling regulators without a cited paper, each activates [this gene product]: Prkca [Wang]

Target: Ndufb2
Identifier: A0A8I6A5D4